# Protein biosynthesis > mRNA quality control > NGD No-Go Decay > Ribosome-associated Quality Control (RQC) complex > component RQC2

Organism: Schrenkiella parvula
Source: MapMan bin assignment (PLAZA 5.0)

Genes assigned to this bin (1):
- Sp6g11490

Identifier: 17.3.3.2.3
Parent bin: Protein biosynthesis > mRNA quality control > NGD No-Go Decay > Ribosome-associated Quality Control (RQC) complex
